Fatty acid biosynthesis in Nonomuraea rhodomycinica

Class: Lipid metabolism. Proteins placed by automatic annotation (unreviewed entries).

Member: beta-ketoacyl-[acyl-carrier-protein] synthase III (EC 2.3.1.180). Genes: fabH (HT134_24410, A0A7Y6ISW8), fabH (HT134_22920, A0A7Y6MDT8)
  malonyl-[ACP] + acetyl-CoA + H(+) = 3-oxobutanoyl-[ACP] + CO2 + CoA [RHEA:12080]
Member: beta-ketoacyl-[acyl-carrier-protein] synthase I (EC 2.3.1.41); beta-ketoacyl-[acyl-carrier-protein] synthase II (EC 2.3.1.179). Genes: fabF (HT134_22930, A0A7Y6IRX5)
  a fatty acyl-[ACP] + malonyl-[ACP] + H(+) = a 3-oxoacyl-[ACP] + holo-[ACP] + CO2 [RHEA:22836]
  (9Z)-hexadecenoyl-[ACP] + malonyl-[ACP] + H(+) = 3-oxo-(11Z)-octadecenoyl-[ACP] + holo-[ACP] + CO2 [RHEA:55040]
Other members. Genes: acpP (HT134_22925, A0A7Y6MDI7)
